Porphyrin and chlorophyll metabolism in Candidatus Profftella armatura
Subsystem of KBase model GCF_000441555.1, a genome-scale metabolic model of Candidatus Profftella armatura. It holds 17 reactions and 2 genes.
The model file names no subsystems; reactions are grouped by the subsystem or pathway that their identifiers have in BiGG, VMH, KEGG or MetaCyc, so a group may be only a fragment of its pathway.

1. S-Adenosyl-L-methionine:uroporphyrin-III C-methyltransferase (rxn02774_c0), EC 1.3.1.76
   NAD + Precorrin 2 → NADH + 2 H+ + Sirohydrochlorin  (cytosol)

2. S-Adenosyl-L-methionine:uroporphyrin-III C-methyltransferase (rxn02056_c0), EC 4.99.1.4
   Sirohydrochlorin + Fe2+ → 2 H+ + Siroheme  (cytosol)

3. Fe(II):oxygen oxidoreductase (rxn00056_c0), EC 1.16.3.1
   2 H2O + 4 fe3 → O2 + 4 H+ + 4 Fe2+  (cytosol)

4. protoheme ferro-lyase (protoporphyrin-forming) (rxn00224_c0), EC 4.99.1.1
   Protoporphyrin + Fe2+ → Heme + 2 H+  (cytosol)

5. Nicotinate-nucleotide:dimethylbenzimidazole phospho-D-ribosyltransferase (rxn02897_c0), EC 2.4.2.21
   Nicotinate ribonucleotide + Dimethylbenzimidazole → H+ + Niacin + alpha-Ribazole 5'-phosphate  (cytosol)

6. alpha-ribazole 5-phosphate phosphatase (rxn03150_c0), EC 3.1.3.73
   H2O + alpha-Ribazole 5'-phosphate → Phosphate + alpha-Ribazole  (cytosol)

7. Adenosylcobalamin 5'-phosphate synthase (rxn03538_c0), EC 2.7.8.26
   alpha-Ribazole + Adenosylcobinamide-GDP → H+ + GMP + Calomide  (cytosol)

8. ATP:cobinamide Cobeta-adenosyltransferase (rxn05029_c0), EC 2.5.1.17
   ATP + H+ + Cobinamide → Triphosphate + Adenosyl cobinamide  (cytosol)

9. Adenosyl cobinamide kinase (rxn03536_c0), EC 2.7.1.156
   ATP + Adenosyl cobinamide → ADP + H+ + Adenosyl cobinamide phosphate  (cytosol)

10. Adenosyl cobinamide phosphate guanyltransferase (rxn03537_c0), EC 2.7.7.62
   GTP + Adenosyl cobinamide phosphate → PPi + H+ + Adenosylcobinamide-GDP  (cytosol)

11. porphobilinogen:(4-[2-carboxyethyl]-3-[carboxymethyl]pyrrol-2-yl)methyltransferase (hydrolysing) (rxn00060_c0), EC 2.5.1.61, 4.3.1.8
   H2O + 4 Porphobilinogen → 4 NH3 + Hydroxymethylbilane  (cytosol)
   Genes: hemC

12. Hydroxymethylbilane hydro-lyase(cyclizing) (rxn02264_c0), EC 4.2.1.75
   Hydroxymethylbilane → H2O + UroporphyrinogenIII  (cytosol)

13. Uroporphyrinogen-III carboxy-lyase (rxn02288_c0), EC 4.1.1.37
   4 H+ + UroporphyrinogenIII → 4 CO2 + CoproporphyrinogenIII  (cytosol)

14. L-Glutamate:tRNA(Glu) ligase (AMP-forming) (rxn06937_c0), EC 6.1.1.17, 6.1.1.24
   ATP + L-Glutamate + tRNA-Glu → PPi + AMP + H+ + L-Glutamyl-tRNA-Glu  (cytosol)
   Genes: gltX

15. L-glutamate-semialdehyde: NADP+ oxidoreductase(L-glutamyl-tRNA(Glu)-forming) (rxn06591_c0), EC 1.2.1.70
   NADPH + H+ + L-Glutamyl-tRNA-Glu → NADP + L-Glutamate1-semialdehyde + tRNA-Glu  (cytosol)

16. (S)-4-Amino-5-oxopentanoate 4,5-aminomutase (rxn01629_c0), EC 5.4.3.8
   L-Glutamate1-semialdehyde → 5-Aminolevulinate  (cytosol)

17. 5-aminolevulinate hydro-lyase (adding 5-aminolevulinate and cyclizing; porphobilinogen-forming) (rxn00029_c0), EC 4.2.1.24
   2 5-Aminolevulinate → 2 H2O + H+ + Porphobilinogen  (cytosol)

Genes: hemC, gltX